AGORA2 Klebsiella sp 1 1 55: Heme synthesis
Organism: Klebsiella sp 1 1 55
9 reactions and 8 genes.
Reactions are grouped by the subsystem they have in other AGORA2 strains.

1. Ferrochelatase, Cytosol
   Fe2+ + Protoporphyrin => 2 proton + Protoheme  (cytoplasm)
   Genes: 469608.3.peg.2508

2. Heme O synthase, EC 2.5.1.-
   Farnesyl diphosphate + Water + Protoheme => Heme O + Diphosphate  (cytoplasm)
   Genes: 469608.3.peg.2440

3. glutamate-1-semialdehyde aminotransferase, EC 5.4.3.8
   L-Glutamate 1-semialdehyde <=> 5-Amino-4-oxopentanoate  (cytoplasm)
   Genes: 469608.3.peg.4297

4. Porphobilinogen Synthase, EC 4.2.1.24
   2 5-Amino-4-oxopentanoate => 2 Water + proton + Porphobilinogen  (cytoplasm)
   Genes: 469608.3.peg.2364

5. Hydroxymethylbilane Synthase, EC 2.5.1.61, 4.3.1.8
   Water + 4 Porphobilinogen => Hydroxymethylbilane + 4 Ammonium  (cytoplasm)
   Genes: 469608.3.peg.4990

6. Uroporphyrinogen-Iii Synthase, EC 4.2.1.75
   Hydroxymethylbilane => Water + Uroporphyrinogen III  (cytoplasm)
   Genes: 469608.3.peg.4991

7. Uroporphyrinogen Decarboxylase (Uroporphyrinogen Iii), EC 4.1.1.37
   4 proton + Uroporphyrinogen III => 4 Carbon dioxide + Coproporphyrinogen III  (cytoplasm)
   Genes: 469608.3.peg.5037

8. Coproporphyrinogen Oxidase (O2 Required), EC 1.3.3.3
   Coproporphyrinogen III + 2 proton + O2 => 2 Carbon dioxide + 2 Water + Protoporphyrinogen IX  (cytoplasm)
   Genes: 469608.3.peg.131

9. uroporphyrinogen decarboxylase (uroporphyrinogen I), EC 4.1.1.37
   UroporphyrinogenI + 4 proton => 4 Carbon dioxide + Coproporphyrinogen I  (cytoplasm)
   Genes: 469608.3.peg.5037

Genes: 469608.3.peg.131, 469608.3.peg.2508, 469608.3.peg.4297, 469608.3.peg.2440, 469608.3.peg.4990, 469608.3.peg.2364, 469608.3.peg.4991, 469608.3.peg.5037